L-cysteine biosynthesis in Janthinobacterium psychrotolerans

Class: Amino-acid biosynthesis. Proteins placed by automatic annotation (unreviewed entries).

Sub-pathway: L-cysteine from L-serine
Step 2 of 2: cysteine synthase (EC 2.5.1.47). Genes: cysM (ASR47_100934, A0A1A7C3C0), ASR47_101637 (A0A1A7C7W1)
  O-acetyl-L-serine + hydrogen sulfide = L-cysteine + acetate [RHEA:14829]
